Sulfur metabolism in Mycobacterium mageritense DSM 44476 CIP 104973
Subsystem of EMBL GEMs Mycobacterium mageritense DSM 44476 CIP 104973, a genome-scale metabolic model of Mycobacterium mageritense DSM 44476 CIP 104973. It holds 4 reactions and 4 genes.
The model file names no subsystems; reactions are grouped by the subsystem or pathway that their identifiers have in BiGG, VMH, KEGG or MetaCyc, so a group may be only a fragment of its pathway.

reaction | equation | compartment | EC | gene rule | PMID
FMNH2 dependent monooxygenase | Reduced FMN + O2 + Taurine => Aminoacetaldehyde + FMN + H+ + H2O + Sulfite | cytosol | - | WP_036439292.1 | -
Aminoacetaldehyde oxidation | Aminoacetaldehyde + H2O + NAD+ => Glycine + 2 H+ + NADH | cytosol | - | WP_036428962.1 | -
MSHAMID | H2O + Bimane conjugated mycothiol (mtb) => 1D-myo-inositol 2-deoxy-D-glucopyranoside + Acetyl-cystine-bimane | cytosol | - | WP_036437878.1 | -
Mycothiol synthase | Acetyl-CoA + Cys-1D-myo-inositol 2-deoxy-D-glucopyranoside => CoA + Mycothiol (reduced) | cytosol | - | WP_036433562.1 | -